Porphyrin and chlorophyll metabolism in Brevinema sp.
Subsystem of Brevinema_sp__MAG_01__testmultiplegenomes_RAST_fbamodel_SEED_model (TheMEMOLab/SalmonMicrobialGenomeAtlas_SMGA), a genome-scale metabolic model of Brevinema sp.. It holds 12 reactions.
The model file names no subsystems; reactions are grouped by the subsystem or pathway that their identifiers have in BiGG, VMH, KEGG or MetaCyc, so a group may be only a fragment of its pathway.

- 2 5-Aminolevulinate → Porphobilinogen + H+ + 2 H2O in the cytosol_0. 5 aminolevulinate hydro lyase adding 5 aminolevulinate and cyclizing porphobilinogen forming (EC 4.2.1.24), encoded by unknown gene.
- H2O + 4 Porphobilinogen → Hydroxymethylbilane + 4 NH3 in the cytosol_0. porphobilinogen 4 2 carboxyethyl 3 carboxymethylpyrrol 2 ylmethyltransferase hydrolysing (EC 2.5.1.61, 4.3.1.8), encoded by unknown gene.
- Hydroxymethylbilane → UroporphyrinogenIII + H2O in the cytosol_0. Hydroxymethylbilane hydro-lyase(cyclizing) (EC 4.2.1.75), encoded by unknown gene.
- 2 S-Adenosyl-L-methionine + UroporphyrinogenIII → H+ + Precorrin 2 + 2 S-Adenosyl-homocysteine in the cytosol_0. S-Adenosyl-L-methionine:uroporphyrin-III C-methyltransferase (EC 2.1.1.107), encoded by unknown gene.
- NAD + Precorrin 2 → NADH + Sirohydrochlorin + 2 H+ in the cytosol_0. S-Adenosyl-L-methionine:uroporphyrin-III C-methyltransferase (EC 1.3.1.76), encoded by unknown gene.
- Sirohydrochlorin + Fe2+ → 2 H+ + Siroheme in the cytosol_0. S-Adenosyl-L-methionine:uroporphyrin-III C-methyltransferase (EC 4.99.1.4), encoded by unknown gene.
- H+ + ATP + Cobinamide → Triphosphate + Adenosyl cobinamide in the cytosol_0. ATP:cobinamide Cobeta-adenosyltransferase (EC 2.5.1.17), encoded by unknown gene.
- ATP + Adenosyl cobinamide → H+ + ADP + Adenosyl cobinamide phosphate in the cytosol_0. Adenosyl cobinamide kinase (EC 2.7.1.156), encoded by unknown gene.
- Adenosyl cobinamide phosphate + GTP → H+ + Adenosylcobinamide-GDP + PPi in the cytosol_0. Adenosyl cobinamide phosphate guanyltransferase (EC 2.7.7.62), encoded by unknown gene.
- Adenosylcobinamide-GDP + alpha-Ribazole → H+ + GMP + Calomide in the cytosol_0. Adenosylcobalamin 5'-phosphate synthase (EC 2.7.8.26), encoded by unknown gene.
- Dimethylbenzimidazole + Nicotinate ribonucleotide → alpha-Ribazole 5'-phosphate + H+ + Niacin in the cytosol_0. Nicotinate nucleotide dimethylbenzimidazole phospho D ribosyltransferase (EC 2.4.2.21), encoded by unknown gene.
- H2O + alpha-Ribazole 5'-phosphate → Phosphate + alpha-Ribazole in the cytosol_0. alpha-ribazole 5-phosphate phosphatase (EC 3.1.3.73), encoded by unknown gene.